Thiamine metabolism - Azospirillum thermophilum
KEGG pathway azz00730
Organism: Azospirillum thermophilum (Prokaryotes > Bacteria > Alphaproteobacteria > Azospirillum)
The steps and any description are KEGG's general ones. This genome's genes are matched to them by orthology.
Class: Metabolism > Metabolism of cofactors and vitamins

## Thiamine biosynthesis, prokaryotes, AIR (+ DXP/glycine) => TMP/TPP (module M00895, partly present)
(1) Sulfur-carrier protein => Adenylyl-[sulfur-carrier protein]. Reaction R07459. No gene is listed for this step.
(2) Adenylyl-[sulfur-carrier protein] => Thiocarboxy-[sulfur-carrier protein]. Reaction R07461. No gene is listed for this step.
(3) New starting compound: Glycine => Iminoglycine. Glycine + Oxygen <=> Iminoglycine + Hydrogen peroxide (R07463, EC 1.4.3.19). Catalysed by glycine oxidase: thiO (DEW08_09320).
(4) 1-Deoxy-D-xylulose 5-phosphate + Iminoglycine + Thiocarboxy-[sulfur-carrier protein] => 2-[(2R,5Z)-2-Carboxy-4-methylthiazol-5(2H)-ylidene]ethyl phosphate. 1-Deoxy-D-xylulose 5-phosphate + Iminoglycine + Thiocarboxy-[sulfur-carrier protein] <=> 2-[(2R,5Z)-2-Carboxy-4-methylthiazol-5(2H)-ylidene]ethyl phosphate + Sulfur-carrier protein + 2 H2O (R10247, EC 2.8.1.10). Catalysed by thiazole synthase: thiG (DEW08_09310).
(5) 2-[(2R,5Z)-2-Carboxy-4-methylthiazol-5(2H)-ylidene]ethyl phosphate => 2-(2-Carboxy-4-methylthiazol-5-yl)ethyl phosphate. Reaction R09977. No gene is listed for this step.
(6) New starting compound: Aminoimidazole ribotide => 4-Amino-2-methyl-5-(phosphooxymethyl)pyrimidine. Reaction R03472. No gene is listed for this step.
(7) 4-Amino-2-methyl-5-(phosphooxymethyl)pyrimidine => 4-Amino-5-hydroxymethyl-2-methylpyrimidine diphosphate. ATP + 4-Amino-2-methyl-5-(phosphooxymethyl)pyrimidine <=> ADP + 4-Amino-5-hydroxymethyl-2-methylpyrimidine diphosphate (R04509, EC 2.7.4.7). Catalysed by hydroxymethylpyrimidine/phosphomethylpyrimidine kinase: thiD (DEW08_23810).
(8) 4-Amino-5-hydroxymethyl-2-methylpyrimidine diphosphate + 2-(2-Carboxy-4-methylthiazol-5-yl)ethyl phosphate => Thiamin monophosphate. 4-Amino-5-hydroxymethyl-2-methylpyrimidine diphosphate + 2-(2-Carboxy-4-methylthiazol-5-yl)ethyl phosphate <=> Thiamin monophosphate + Diphosphate + CO2 (R10712, EC 2.5.1.3). Catalysed by thiamine-phosphate pyrophosphorylase: DEW08_02980, thiE (DEW08_04605).
(9) Thiamin monophosphate => Thiamin diphosphate. ATP + Thiamin monophosphate <=> ADP + Thiamin diphosphate (R00617, EC 2.7.4.16). Catalysed by thiamine-monophosphate kinase: thiL (DEW08_12030).

## Thiamine salvage pathway, HMP/HET => TMP (module M00899, partly present)
(1) 5-(2-Hydroxyethyl)-4-methylthiazole => 4-Methyl-5-(2-phosphooxyethyl)thiazole. Reaction R04448. No gene is listed for this step.
(2) New starting compound: 4-Amino-5-hydroxymethyl-2-methylpyrimidine => 4-Amino-2-methyl-5-(phosphooxymethyl)pyrimidine. ATP + 4-Amino-5-hydroxymethyl-2-methylpyrimidine <=> ADP + 4-Amino-2-methyl-5-(phosphooxymethyl)pyrimidine (R03471, EC 2.7.1.49). Catalysed by hydroxymethylpyrimidine/phosphomethylpyrimidine kinase: thiD.
(3) 4-Amino-2-methyl-5-(phosphooxymethyl)pyrimidine => 4-Amino-5-hydroxymethyl-2-methylpyrimidine diphosphate. Reaction R04509 (thiD), as in step 7 of module M00895.
(4) 4-Amino-5-hydroxymethyl-2-methylpyrimidine diphosphate + 4-Methyl-5-(2-phosphooxyethyl)thiazole => Thiamin monophosphate. 4-Amino-5-hydroxymethyl-2-methylpyrimidine diphosphate + 4-Methyl-5-(2-phosphooxyethyl)thiazole <=> Diphosphate + Thiamin monophosphate (R03223, EC 2.5.1.3). Catalysed by thiamine-phosphate pyrophosphorylase: DEW08_02980, thiE.

## Further reactions
- Thiamin monophosphate => Thiamine. Thiamin monophosphate + H2O <=> Thiamine + Orthophosphate (R02135, EC 3.1.3.1, 3.1.3.100). Catalysed by alkaline phosphatase: DEW08_19865, DEW08_19875; ribosome biogenesis GTPase / thiamine phosphate phosphatase: rsgA (DEW08_14330).
- Thiamin diphosphate => Thiamin monophosphate. Thiamin diphosphate + H2O <=> Thiamin monophosphate + Orthophosphate (R00615, EC 3.6.1.-). Catalysed by ribosome biogenesis GTPase / thiamine phosphate phosphatase: rsgA.
- Thiamin diphosphate => Thiamin triphosphate. Thiamin diphosphate + ADP <=> Thiamin triphosphate + AMP (R11319, EC 2.7.4.3). Catalysed by adenylate kinase: DEW08_10500, DEW08_27900.
- Thiamine => 4-Amino-5-hydroxymethyl-2-methylpyrimidine + 5-(2-Hydroxyethyl)-4-methylthiazole. Thiamine + H2O <=> 4-Amino-5-hydroxymethyl-2-methylpyrimidine + 5-(2-Hydroxyethyl)-4-methylthiazole + H+ (R02133, EC 3.5.99.2). Catalysed by thiaminase (transcriptional activator TenA): tenA (DEW08_27585).
- 4-Amino-5-aminomethyl-2-methylpyrimidine => 4-Amino-5-hydroxymethyl-2-methylpyrimidine. 4-Amino-5-aminomethyl-2-methylpyrimidine + H2O <=> 4-Amino-5-hydroxymethyl-2-methylpyrimidine + Ammonia (R09993, EC 3.5.99.2). Catalysed by thiaminase (transcriptional activator TenA): tenA.
- D-Glyceraldehyde 3-phosphate + Pyruvate => 1-Deoxy-D-xylulose 5-phosphate. Pyruvate + D-Glyceraldehyde 3-phosphate <=> 1-Deoxy-D-xylulose 5-phosphate + CO2 (R05636, EC 2.2.1.7). Catalysed by 1-deoxy-D-xylulose-5-phosphate synthase: DEW08_03960.
- [Enzyme]-cysteine + L-Cysteine => [Enzyme]-S-sulfanylcysteine. [Enzyme]-cysteine + L-Cysteine <=> [Enzyme]-S-sulfanylcysteine + L-Alanine (R07460, EC 2.8.1.7). Catalysed by cysteine desulfurase: DEW08_09910, DEW08_11495, nifS (DEW08_14850).
